One subsystem of 2041840.3 (emmamglass/ProbioticsAndWomensHealth), a genome-scale metabolic model of Galactobacillus timonensis: 3 reactions and 5 genes.
The model file names no subsystems; reactions are grouped by the subsystem or pathway that their identifiers have in BiGG, VMH, KEGG or MetaCyc, so a group may be only a fragment of its pathway.
Gene identifiers with a prefix, such as ckp:ckrop_1741, appear to be sequence matches in KEGG and can belong to other species.

- L-Alanine <-> D-Alanine in the cytosol. ALAR (EC 5.1.1.1), encoded by ckp:ckrop_1741 or rrs:RoseRS_2559 or tsg:HLK68_03210.
- 2-Oxoglutarate + D-Alanine <-> Pyruvate + D-Glutamate in the cytosol. D-Alanine Aminotransferase (EC 2.6.1.21), encoded by lsl:LSL_1670.
- ATP + 2 D-Alanine -> ADP + Phosphate + H+ + Ala-Ala in the cytosol. ALAALAr (EC 6.3.2.4), encoded by tsg:HLK68_05790.

Subsystem: D-Alanine metabolism